# Alanine, aspartate and glutamate metabolism - Pseudomonas mandelii
KEGG pathway pman00250
Organism: Pseudomonas mandelii (Prokaryotes > Bacteria > other Gammaproteobacteria > Pseudomonas)
Genes are placed on KEGG's reference pathway by orthology. The organism may not use every step.
Class: Metabolism > Amino acid metabolism

## GABA (gamma-Aminobutyrate) shunt (module M00027, partly present)
1. L-Glutamate => 4-Aminobutanoate. Reaction R00261. No gene is listed for this step.
2. 4-Aminobutanoate <=> Succinate semialdehyde. 4-Aminobutanoate + 2-Oxoglutarate <=> Succinate semialdehyde + L-Glutamate (R01648, EC 2.6.1.19). Catalysed by 4-aminobutyrate aminotransferase / (S)-3-amino-2-methylpropionate transaminase / 5-aminovalerate transaminase: OU5_4733; 5-aminovalerate/4-aminobutyrate aminotransferase: gabT (OU5_3274). Alternatively: 4-Aminobutanoate + Pyruvate <=> Succinate semialdehyde + L-Alanine (R10178, EC 2.6.1.96). Catalysed by 4-aminobutyrate---pyruvate transaminase: OU5_1389.
3. Succinate semialdehyde => Succinate. Succinate semialdehyde + NAD+ + H2O <=> Succinate + NADH + H+ (R00713, EC 1.2.1.16, 1.2.1.24). Catalysed by succinate-semialdehyde dehydrogenase / glutarate-semialdehyde dehydrogenase: OU5_3276, OU5_6015; succinate-semialdehyde dehydrogenase: OU5_5997. Alternatively: Succinate semialdehyde + NADP+ + H2O <=> Succinate + NADPH + H+ (R00714, EC 1.2.1.16, 1.2.1.79). Catalysed by succinate-semialdehyde dehydrogenase / glutarate-semialdehyde dehydrogenase: OU5_3276, OU5_6015; succinate-semialdehyde dehydrogenase: OU5_5997.

## Further reactions
* L-Glutamate <=> Ammonia + 2-Oxoglutarate. L-Glutamate + NAD+ + H2O <=> 2-Oxoglutarate + Ammonia + NADH + H+ (R00243, EC 1.4.1.2). Catalysed by glutamate dehydrogenase: OU5_0636.
* L-Glutamate <=> Ammonia + 2-Oxoglutarate. L-Glutamate + NADP+ + H2O <=> 2-Oxoglutarate + Ammonia + NADPH + H+ (R00248, EC 1.4.1.13). Catalysed by glutamate synthase (NADPH) large chain: OU5_3048; glutamate synthase (NADPH) small chain: OU5_3047.
* L-Glutamine + 2-Oxoglutarate => L-Glutamate. 2 L-Glutamate + NADP+ <=> L-Glutamine + 2-Oxoglutarate + NADPH + H+ (R00114, EC 1.4.1.13). Catalysed by glutamate synthase (NADPH) large chain: OU5_3048; glutamate synthase (NADPH) small chain: OU5_3047.
* L-Glutamate => L-Glutamine. ATP + L-Glutamate + Ammonia <=> ADP + Orthophosphate + L-Glutamine (R00253, EC 6.3.1.2). Catalysed by glutamine synthetase: OU5_0400, OU5_0498, OU5_1115, OU5_1963, OU5_3120, OU5_3759, OU5_3760, OU5_5035, OU5_5870, OU5_5943.
* L-Glutamine => Ammonia + L-Glutamate. L-Glutamine + H2O <=> L-Glutamate + Ammonia (R00256, EC 3.5.1.2, 3.5.1.38, 6.3.5.5). Catalysed by glutaminase: glsA (OU5_0811); carbamoyl-phosphate synthase large subunit: OU5_2643; carbamoyl-phosphate synthase small subunit: OU5_2644; glutamin-(asparagin-)ase: ansB (OU5_5665).
* L-Glutamine => Carbamoyl phosphate. 2 ATP + L-Glutamine + HCO3- + H2O <=> 2 ADP + Orthophosphate + L-Glutamate + Carbamoyl phosphate (R00575, EC 6.3.5.5). Catalysed by carbamoyl-phosphate synthase large subunit: OU5_2643; carbamoyl-phosphate synthase small subunit: OU5_2644.
* 2-Oxoglutaramate => 2-Oxoglutarate. 2-Oxoglutaramate + H2O <=> 2-Oxoglutarate + Ammonia (R00269, EC 3.5.1.3). Catalysed by omega-amidase: OU5_4662.
* L-Glutamine => D-Glucosamine 6-phosphate. L-Glutamine + D-Fructose 6-phosphate <=> L-Glutamate + D-Glucosamine 6-phosphate (R00768, EC 2.6.1.16). Catalysed by glutamine---fructose-6-phosphate transaminase (isomerizing): OU5_2393, glmS (OU5_3466).
* L-Glutamine => 5-Phosphoribosylamine. 5-Phosphoribosylamine + Diphosphate + L-Glutamate <=> L-Glutamine + 5-Phospho-alpha-D-ribose 1-diphosphate + H2O (R01072, EC 2.4.2.14). Catalysed by amidophosphoribosyltransferase: OU5_5637.
* (S)-1-Pyrroline-5-carboxylate <=> L-Glutamate. (S)-1-Pyrroline-5-carboxylate + NAD+ + 2 H2O <=> L-Glutamate + NADH + H+ (R00707, EC 1.2.1.88). Catalysed by RHH-type transcriptional regulator, proline utilization regulon repressor / proline dehydrogenase / delta 1-pyrroline-5-carboxylate dehydrogenase: OU5_3011.
* (S)-1-Pyrroline-5-carboxylate <=> L-Glutamate. (S)-1-Pyrroline-5-carboxylate + NADP+ + 2 H2O <=> L-Glutamate + NADPH + H+ (R00708, EC 1.2.1.88). Catalysed by RHH-type transcriptional regulator, proline utilization regulon repressor / proline dehydrogenase / delta 1-pyrroline-5-carboxylate dehydrogenase: OU5_3011.
* L-Alanine <=> Pyruvate. L-Alanine + 2-Oxoglutarate <=> Pyruvate + L-Glutamate (R00258, EC 2.6.1.2). Catalysed by alanine-synthesizing transaminase: OU5_1535.
* 2-Oxosuccinamate => Oxaloacetate. 2-Oxosuccinamate + H2O <=> Oxaloacetate + Ammonia (R00348, EC 3.5.1.3). Catalysed by omega-amidase: OU5_4662.
* L-Aspartate <=> Oxaloacetate. L-Aspartate + 2-Oxoglutarate <=> Oxaloacetate + L-Glutamate (R00355, EC 2.6.1.1). Catalysed by aspartate aminotransferase: OU5_5114.
* L-Aspartate => Oxaloacetate. L-Aspartate + H2O + Oxygen <=> Oxaloacetate + Ammonia + Hydrogen peroxide (R00357, EC 1.4.3.16). Catalysed by L-aspartate oxidase: OU5_2015.
* L-Asparagine => L-Aspartate. L-Asparagine + H2O <=> L-Aspartate + Ammonia (R00485, EC 3.5.1.1, 3.5.1.38). Catalysed by L-asparaginase: OU5_3536; glutamin-(asparagin-)ase: ansB.
* L-Aspartate => Fumarate. L-Aspartate <=> Fumarate + Ammonia (R00490, EC 4.3.1.1). Catalysed by aspartate ammonia-lyase: aspA (OU5_3539).
* L-Aspartate <=> L-Asparagine. ATP + L-Aspartate + L-Glutamine + H2O <=> AMP + Diphosphate + L-Asparagine + L-Glutamate (R00578, EC 6.3.5.4). Catalysed by asparagine synthase (glutamine-hydrolysing): OU5_1743.
* L-Aspartate => N6-(1,2-Dicarboxyethyl)-AMP. GTP + IMP + L-Aspartate <=> GDP + Orthophosphate + N6-(1,2-Dicarboxyethyl)-AMP (R01135, EC 6.3.4.4). Catalysed by adenylosuccinate synthase: purA (OU5_2928).
* N6-(1,2-Dicarboxyethyl)-AMP => Fumarate. N6-(1,2-Dicarboxyethyl)-AMP <=> Fumarate + AMP (R01083, EC 4.3.2.2). Catalysed by adenylosuccinate lyase: OU5_1181.
* L-Aspartate => N-Carbamoyl-L-aspartate. Carbamoyl phosphate + L-Aspartate <=> Orthophosphate + N-Carbamoyl-L-aspartate (R01397, EC 2.1.3.2). Catalysed by aspartate carbamoyltransferase catalytic subunit: pyrB (OU5_3855).
* L-Aspartate => N-(L-Arginino)succinate. ATP + L-Citrulline + L-Aspartate <=> AMP + Diphosphate + N-(L-Arginino)succinate (R01954, EC 6.3.4.5). Catalysed by argininosuccinate synthase: argG (OU5_4770).
* N-(L-Arginino)succinate => Fumarate. N-(L-Arginino)succinate <=> Fumarate + L-Arginine (R01086, EC 4.3.2.1). Catalysed by argininosuccinate lyase: argH1 (OU5_0519), argH2 (OU5_3677).

## Compounds on the reference map, across all species
Ammonia; Pyruvate; L-Glutamate; 2-Oxoglutarate; Oxaloacetate; L-Alanine; Succinate; L-Aspartate; L-Glutamine; Fumarate; L-Asparagine; Citrate; Carbamoyl phosphate; Succinate semialdehyde; 4-Aminobutanoate; D-Glucosamine 6-phosphate; D-Aspartate; N-Carbamoyl-L-aspartate; 2-Oxoglutaramate; N-Acetyl-L-aspartate; 2-Oxosuccinamate; 5-Phosphoribosylamine; N-(L-Arginino)succinate; N6-(1,2-Dicarboxyethyl)-AMP; (S)-1-Pyrroline-5-carboxylate; N-Acetylaspartylglutamate; beta-Citryl-L-glutamate; N-Acetylaspartylglutamylglutamate

## Related pathways
* Glycolysis / Gluconeogenesis; Citrate cycle (TCA cycle); Arginine biosynthesis; Purine metabolism; Pyrimidine metabolism; Glycine, serine and threonine metabolism; Monobactam biosynthesis; Lysine biosynthesis; Arginine and proline metabolism; Histidine metabolism; beta-Alanine metabolism; Cyanoamino acid metabolism; D-Amino acid metabolism; Glutathione metabolism; Amino sugar and nucleotide sugar metabolism; Pyruvate metabolism; Glyoxylate and dicarboxylate metabolism; Butanoate metabolism; C5-Branched dibasic acid metabolism; Nicotinate and nicotinamide metabolism; Pantothenate and CoA biosynthesis; Porphyrin metabolism; Nitrogen metabolism
